Pathway: Hypertrophic cardiomyopathy - Otolemur garnettii (small-eared galago)
KEGG pathway oga05410
Organism: Otolemur garnettii (small-eared galago) (Eukaryotes > Animals > Mammals > Primates)
Derived from the reference map by orthology, which does not show that the pathway is active here.
Class: Human Diseases > Cardiovascular disease

Hypertrophic cardiomyopathy (HCM) is a primary myocardial disorder with an autosomal dominant pattern of inheritance that is characterized by hypertrophy of the left ventricles with histological features of myocyte hypertrophy, myfibrillar disarray, and interstitial fibrosis. HCM is one of the most common inherited cardiac disorders, with a prevalence in young adults of 1 in 500. Hundreds of mutations in the genes that encode protein constituents of the sarcomere have been identified in HCM. These mutations increase the Ca2+ sensitivity of cardiac myofilaments. Increased myofilament Ca2+ sensitivity is expected to increase the ATP utilization by actomyosin at submaximal Ca2+ concentrations, which might cause an imbalance in energy supply and demand in the heart under severe stress. The inefficient use of ATP suggests that an inability to maintain normal ATP levels could be the central abnormality. This theory might be supported by the discovery of the role of a mutant PRKAG2 gene in HCM, which in active form acts as a central sensing mechanism protecting cells from depletion of ATP supplies. The increase in the myfilament Ca2+ sensitivity well account for the diastolic dysfunction of model animals as well as human patients of HCM. It has been widely proposed that left ventricular hypertrophy is not a primary manifestation but develops as compensatory response to sarcomere dysfunction.

## Interactions and regulation (reference wiring, genes placed by orthology)
Key: -> activation, -| inhibition, => induced expression, =| repressed expression, --- binding, -+- dissociation, ..> indirect effect, -/- lost interaction, ... state change.
LAMA2/LAMA1 --- DAG1
DAG1 --- DAG1
ITGB1 group (ITGB1, ITGB3, ITGB4, ITGB5, ITGB6, ITGB7, ITGB8) --- ACTG1/ACTB/100966429 [ACTB_G1]
SSPN --- the complex of SGCD + SGCG/SGCZ + SGCB + SGCA/SGCE
DTNA --- the complex of SNTA1/SNTB2/SNTB1 + NOS1
CAV3 --- NOS1
TNNC1 --- TNNI3; TNNT2
TNNT2 --- TNNI3; TPM1 group (TPM1, TPM2, TPM3, TPM4, 100941107 [TPM3])
TNNI3 --- ACTC1
ACTC1 --- TPM1 group; 100956445 [MYH6_7]
100956445 [MYH6_7] --- MYL3; MYL2
MYBPC3 --- 100956445 [MYH6_7]

## Genes
100945027: angiotensin-converting enzyme-like protein Ace3 [K01283; EC 3.4.15.1]
100946178: angiotensin-converting enzyme isoform X1 [K01283; EC 3.4.15.1]
TNF (100963613): tumor necrosis factor [K03156]
CACNA1C (100964267): voltage-dependent L-type calcium channel subunit alpha-1C [K04850]
CACNA1D (100953767): voltage-dependent L-type calcium channel subunit alpha-1D isoform X2 [K04851]
CACNA1F (100962519): voltage-dependent L-type calcium channel subunit alpha-1F isoform X1 [K04853]
CACNA1S (100962683): LOW QUALITY PROTEIN: voltage-dependent L-type calcium channel subunit alpha-1S [K04857]
CACNA2D1 (100963985): voltage-dependent calcium channel subunit alpha-2/delta-1 isoform X1 [K04858]
CACNA2D2 (100965256): voltage-dependent calcium channel subunit alpha-2/delta-2 isoform X1 [K04859]
CACNA2D3 (100962617): voltage-dependent calcium channel subunit alpha-2/delta-3 [K04860]
CACNA2D4 (100964583): voltage-dependent calcium channel subunit alpha-2/delta-4 [K04861]
CACNB1 (100958249): voltage-dependent L-type calcium channel subunit beta-1 isoform X2 [K04862]
CACNB2 (100947015): voltage-dependent L-type calcium channel subunit beta-2 isoform X9 [K04863]
CACNB3 (100941047): voltage-dependent L-type calcium channel subunit beta-3 isoform X1 [K04864]
CACNB4 (100948836): voltage-dependent L-type calcium channel subunit beta-4 isoform X1 [K04865]
CACNG1 (100966020): voltage-dependent calcium channel gamma-1 subunit [K04866]
CACNG2 (100961483): voltage-dependent calcium channel gamma-2 subunit [K04867]
CACNG3 (100944112): voltage-dependent calcium channel gamma-3 subunit [K04868]
CACNG4 (100965924): voltage-dependent calcium channel gamma-4 subunit [K04869]
CACNG5 (100965703): voltage-dependent calcium channel gamma-5 subunit [K04870]
CACNG6 (100956248): voltage-dependent calcium channel gamma-6 subunit isoform X1 [K04871]
CACNG7 (100956561): voltage-dependent calcium channel gamma-7 subunit [K04872]
CACNG8 (100967155): voltage-dependent calcium channel gamma-8 subunit [K04873]
RYR2 (100962105): ryanodine receptor 2 [K04962]
IL6 (100949231): LOW QUALITY PROTEIN: interleukin-6 [K05405]
IGF1 (100951094): insulin-like growth factor I isoform X1 [K05459]
LAMA2 (100950964): laminin subunit alpha-2 isoform X1 [K05637]
LAMA1 (100964155): laminin subunit alpha-1 [K05637]
ACTG1 (100953854): actin, cytoplasmic 2 [K05692]
ACTB (100960800): actin, cytoplasmic 1 [K05692]
100966429: actin, cytoplasmic 1-like [K05692]
ITGB1 (100955745): integrin beta-1 isoform X1 [K05719]
SLC8A1 (100944959): sodium/calcium exchanger 1 [K05849]
SLC8A2 (100946982): sodium/calcium exchanger 2 isoform X1 [K05849]
SLC8A3 (100957042): sodium/calcium exchanger 3 isoform X8 [K05849]
ATP2A2 (100950947): sarcoplasmic/endoplasmic reticulum calcium ATPase 2 [K05853; EC 7.2.2.10]
ATP2A1 (100951795): sarcoplasmic/endoplasmic reticulum calcium ATPase 1 isoform X2 [K05853; EC 7.2.2.10]
ATP2A3 (100964408): sarcoplasmic/endoplasmic reticulum calcium ATPase 3 [K05853; EC 7.2.2.10]
TNNC1 (100948089): troponin C, slow skeletal and cardiac muscles [K05865]
DAG1 (100956236): dystroglycan [K06265]
ITGA2B (100951652): integrin alpha-IIb [K06476]
ITGA1 (100940990): integrin alpha-1 isoform X1 [K06480]
ITGA2 (100949511): integrin alpha-2 [K06481]
ITGA3 (100950802): integrin alpha-3 [K06482]
ITGA4 (100955762): integrin alpha-4 [K06483]
ITGA5 (100951353): integrin alpha-5 isoform X1 [K06484]
ITGA6 (100962528): integrin alpha-6 [K06485]
ITGAV (100945899): integrin alpha-V [K06487]
ITGB3 (100949430): integrin beta-3 [K06493]
ITGB4 (100953017): LOW QUALITY PROTEIN: integrin beta-4 [K06525]
ITGA7 (100961952): integrin alpha-7 isoform X1 [K06583]
ITGA8 (100952704): integrin alpha-8 [K06584]
ITGA9 (100945936): integrin alpha-9 [K06585]
ITGA10 (100955879): integrin alpha-10 isoform X1 [K06586]
ITGA11 (100965465): integrin alpha-11 [K06587]
ITGB5 (100941684): integrin beta-5 [K06588]
ITGB6 (100950946): integrin beta-6 isoform X2 [K06589]
ITGB7 (100963518): integrin beta-7 [K06590]
ITGB8 (100960579): integrin beta-8 isoform X1 [K06591]
PRKAA1 (100947892): 5'-AMP-activated protein kinase catalytic subunit alpha-1 isoform X1 [K07198; EC 2.7.11.31]
PRKAA2 (100948837): 5'-AMP-activated protein kinase catalytic subunit alpha-2 isoform X1 [K07198; EC 2.7.11.31]
PRKAB1 (100943975): 5'-AMP-activated protein kinase subunit beta-1 [K07199]
PRKAB2 (100963213): 5'-AMP-activated protein kinase subunit beta-2 [K07199]
PRKAG2 (100941359): 5'-AMP-activated protein kinase subunit gamma-2 isoform X1 [K07200]
PRKAG1 (100944531): 5'-AMP-activated protein kinase subunit gamma-1 [K07200]
PRKAG3 (100947945): 5'-AMP-activated protein kinase subunit gamma-3 [K07200]
DES (100967160): desmin [K07610]
100941107: tropomyosin alpha-3 chain isoform X1 [K09290]
TPM3 (100966951): tropomyosin alpha-3 chain [K09290]
AGT (100944302): angiotensinogen [K09821]
MYL2 (100954524): myosin regulatory light chain 2, ventricular/cardiac muscle isoform [K10351]
TPM1 (100942147): tropomyosin alpha-1 chain isoform X4 [K10373]
TPM2 (100946987): tropomyosin beta chain isoform X2 [K10374]
TPM4 (100943790): tropomyosin alpha-4 chain isoform X2 [K10375]
TNNI3 (100941332): troponin I, cardiac muscle isoform X1 [K12044]
TNNT2 (100966050): troponin T, cardiac muscle [K12045]
ACTC1 (100943877): actin, alpha cardiac muscle 1 isoform X1 [K12314]
SGCD (100940766): delta-sarcoglycan [K12563]
SGCG (100966908): gamma-sarcoglycan [K12564]
SGCA (100948072): alpha-sarcoglycan [K12565]
SGCB (100942091): beta-sarcoglycan [K12566]
TTN (100958078): titin isoform X1 [K12567; EC 2.7.11.1]
MYBPC3 (100964819): myosin-binding protein C, cardiac-type [K12568]
EMD (100954168): emerin [K12569]
LMNA (100950005): lamin isoform X2 [K12641]
MYL3 (100955666): myosin light chain 3 [K12749]
CAV3 (100960553): caveolin-3 [K12959]
NOS1 (100946509): nitric oxide synthase, brain [K13240; EC 1.14.13.39]
TGFB1 (100949640): transforming growth factor beta-1 isoform X2 [K13375]
TGFB2 (100956747): transforming growth factor beta-2 isoform X2 [K13376]
TGFB3 (100955213): transforming growth factor beta-3 [K13377]
EDN1 (100961421): endothelin-1 [K16366]
100956445: myosin-7 [K17751]
SSPN (100954199): sarcospan [K22194]
SNTA1 (100953548): alpha-1-syntrophin isoform X1 [K24063]
SNTB2 (100954400): beta-2-syntrophin [K24064]
SNTB1 (100965761): beta-1-syntrophin [K24064]
DTNA (100944053): dystrobrevin alpha isoform X2 [K26998]
SGCE (100955920): epsilon-sarcoglycan isoform X3 [K27061]
SGCZ (100965648): zeta-sarcoglycan isoform X1 [K27062]
